(R)-mevalonate biosynthesis in Psilocybe cf. subviscida

Class: Metabolic intermediate biosynthesis. Proteins placed by automatic annotation (unreviewed entries).

Sub-pathway: (R)-mevalonate from acetyl-CoA
Step 3 of 3: hydroxymethylglutaryl-CoA reductase (NADPH) (EC 1.1.1.34). Genes: D9619_010669 (A0A8H5EZU3)
  (R)-mevalonate + 2 NADP(+) + CoA = (3S)-3-hydroxy-3-methylglutaryl-CoA + 2 NADPH + 2 H(+) [RHEA:15989]
